Valine, leucine and isoleucine degradation in unclassified Alistipes (metagenomic species pangenome msp_0764)
Subsystem of Gut microbiome atlas model msp_0764, a genome-scale metabolic model of unclassified Alistipes (metagenomic species pangenome msp_0764). It holds 17 reactions.
The model file names no subsystems; reactions are grouped by the subsystem or pathway that their identifiers have in BiGG, VMH, KEGG or MetaCyc, so a group may be only a fragment of its pathway.

- L-methylmalonyl-CoA <-> Succinyl-CoA in the cytosol. (R)-2-Methyl-3-oxopropanoyl-CoA CoA-carbonylmutase (EC 5.4.99.2), no gene assigned.
- 2-Oxoglutarate + L-Leucine <-> L-Glutamate + 4MOP in the cytosol. L-Leucine:2-oxoglutarate aminotransferase (EC 2.6.1.42, 2.6.1.6, 2.6.1.67), no gene assigned.
- 2-Oxoglutarate + L-Valine <-> L-Glutamate + 3-Methyl-2-oxobutanoate in the cytosol. L-Valine:2-oxoglutarate aminotransferase (EC 2.6.1.42, 2.6.1.6), no gene assigned.
- 2-Oxoglutarate + L-Isoleucine <-> L-Glutamate + 3MOP in the cytosol. L-Isoleucine:2-oxoglutarate aminotransferase (EC 2.6.1.42), no gene assigned.
- TPP + H+ + 3MOP -> CO2 + 2-Methyl-1-hydroxybutyl-TPP in the cytosol. rxn07434 (EC 1.2.4.4), no gene assigned.
- Lipoamide + 2-Methyl-1-hydroxybutyl-TPP -> TPP + S-(2-Methylbutanoyl)-dihydrolipoamide-E in the cytosol. rxn07435 (EC 1.2.4.4), no gene assigned.
- TPP + H+ + 3-Methyl-2-oxobutanoate -> CO2 + 2-Methyl-1-hydroxypropyl-TPP in the cytosol. rxn07430 (EC 1.2.4.4), no gene assigned.
- Lipoamide + 2-Methyl-1-hydroxypropyl-TPP -> TPP + S-(2-Methylpropionyl)-dihydrolipoamide in the cytosol. rxn07431 (EC 1.2.4.4), no gene assigned.
- TPP + H+ + 4MOP -> CO2 + 3-Methyl-1-hydroxybutyl-TPP in the cytosol. rxn07432 (EC 1.2.4.4), no gene assigned.
- Lipoamide + 3-Methyl-1-hydroxybutyl-TPP -> TPP + S-(3-Methylbutanoyl)-dihydrolipoamide-E in the cytosol. rxn07433 (EC 1.2.4.4), no gene assigned.
- ATP + Propionyl-CoA + H2CO3 -> ADP + Phosphate + H+ + D-methylmalonyl-CoA in the cytosol. Propanoyl-CoA:carbon-dioxide ligase (ADP-forming) (EC 6.4.1.3), no gene assigned.
- L-methylmalonyl-CoA <-> D-methylmalonyl-CoA in the cytosol. (R)-2-Methyl-3-oxopropanoyl-CoA 2-epimerase (EC 5.1.99.1), no gene assigned.
- 3-Hydroxyisovaleryl-CoA -> H2O + Dimethylacryloyl-CoA in the cytosol. 3-Hydroxyisopentyl-CoA hydro-lyase (EC 4.2.1.17), no gene assigned.
- FADH2 + Dimethylacryloyl-CoA -> FAD + Isovaleryl-CoA in the cytosol. 3-Methylbutanoyl-CoA:(acceptor) 2,3-oxidoreductase (EC 1.3.99.3, 1.3.99.10), no gene assigned.
- ATP + H2CO3 + Dimethylacryloyl-CoA <-> ADP + Phosphate + H+ + 3-Methylglutaconyl-CoA in the cytosol. 3-Methylcrotonoyl-CoA:carbon-dioxide ligase (ADP-forming) (EC 6.4.1.4), no gene assigned.
- 2-methyl-3-hydroxy-butyryl-CoA <-> H2O + Tiglyl-CoA in the cytosol. (2S,3S)-3-Hydroxy-2-methylbutanoyl-CoA hydro-liase (EC 4.2.1.17), no gene assigned.
- H2O + Methacrylyl-CoA <-> (S)-3-Hydroxyisobutyryl-CoA in the cytosol. (S)-3-Hydroxyisobutyryl-CoA hydro-lyase (EC 4.2.1.17), no gene assigned.